MapMan bin: DNA damage response > nucleotide excision repair (NER) > XPF-ERCC1 DNA repair endonuclease complex
Species: Schrenkiella parvula
Database: MapMan bin assignment (PLAZA 5.0)
Identifier: 14.6.4
Parent bin: DNA damage response > nucleotide excision repair (NER)
Child terms with annotated genes: DNA damage response > nucleotide excision repair (NER) > XPF-ERCC1 DNA repair endonuclease complex > endonuclease component XPF (2); DNA damage response > nucleotide excision repair (NER) > XPF-ERCC1 DNA repair endonuclease complex > scaffolding component ERCC1 (1)

DNA damage response > nucleotide excision repair (NER) > XPF-ERCC1 DNA repair endonuclease complex > endonuclease component XPF (2):
Sp7g00750 SpUn0010_0230

DNA damage response > nucleotide excision repair (NER) > XPF-ERCC1 DNA repair endonuclease complex > scaffolding component ERCC1 (1):
- Sp3g04060
